UDP-β-L-arabinose biosynthesis II (from β-L-arabinose)

Organism: Zea mays Oh7B
Source: MaizeGDB_E2P2_Oh7B E2P2 pathway table (computationally predicted pathway/genome database)

Reaction steps:
1. β-L-arabinopyranose + ATP => β-L-arabinose 1-phosphate + ADP + H+ (EC 2.7.1.46; L-ARABINOKINASE-RXN)
   enzyme: L-arabinokinase, encoded by Zm00038ab211700, Zm00038ab231350, Zm00038ab355810, Zm00038ab421450
2. H+ + β-L-arabinose 1-phosphate + UTP => UDP-β-L-arabinopyranose + diphosphate (EC 2.7.7.37; RXN-7401)
   no enzyme is linked to this step in the database

Genes (4): Zm00038ab211700, Zm00038ab231350, Zm00038ab355810, Zm00038ab421450

Identifier: PWY-82
Synonyms: UDP-L-arabinose biosynthesis (salvage pathway)
Pathway class: UDP-sugar Biosynthesis
Evidence in the reference record: experimental
References: PMID 14426659, 10517829, 15326166

Summary (from the reference record of this pathway):
General Information: L-Arabinose, the 4-epimer of D-xylose, is a monosaccharide found primarily in plants. It is mainly present in cell wall polymers such as pectic (rhamnogalacturonan I, rhamnogalacturonan II) and hemicellulosic (xylan, xyloglucan) components, as well as in the glycosyl-moieties of proteins such as arabinogalactan proteins and extensions [PMID 10517829, 10640355]. Although little is known of the incorporation of arabinose into these polymers or the contribution of the arabinosyl-substituents to the functions of the wall polymers, it has been demonstrated that arabinose-containing polymers are derived from UDP-L-arabinose, the activated sugar used by arabinosyltransferases. The formation of UDP-L-arabinose occurs via two routes: a) a salvage pathway leading to the formation of UDP-L-arabinose from free arabinose (this pathway), and b) a de novo synthesis route involving the epimerisation of UDP-D-xylose by a UDP-D-xylose 4-epimerase (UDP-β-L-arabinose biosynthesis I (from UDP-α-D-xylose)). In plants, the primary role of the sugar salvage pathways is presumed to be in the recycling of sugars derived from the turnover of macromolecules such as polysaccharides, galactolipids and proteoglycans, which have sugar components. Key Notes on the Enzymes: Numerous bacterial, fungal, and mammalian sugar kinase genes have been isolated and have led to the identification of three evolutionarily distinct gene families: hexokinase, ribokinase and galactokinase families. In plants, few enzymes of the galactokinase have been described: both galactokinase and arabinokinase activities have been reported in cell-free preparations from seedlings of Phaseolus aureus [PMID 14426659, 165743]; additionally, the Arabidopsis thaliana ARA1 gene encoding an arabinose kinase (its activity was detected in crude extracts) has been cloned. The formation of UDP-L-arabinose at the end of the salvage pathway is achieved by a UDP-L-arabinose pyrophosphorylase. An enzyme with such activity has been purified from pea sprouts. This enzyme (USP for 'UDP-sugar pyrophosphorylase') was shown to have a broad range of monosaccharide substrates [PMID 15326166]. Important Note: In cell wall the majority of arabinose is in a furanose, not pyranose, configuration.
